AGORA2 Blautia wexlerae ERR1022296: Nucleotide salvage pathway
Organism: Blautia wexlerae ERR1022296
4 reactions and 3 genes.

1. Adenine Phosphoribosyltransferase, EC 2.4.2.7, 2.4.2.8
   Adenine + 5-Phospho-alpha-D-ribose 1-diphosphate -> AMP + Diphosphate  (cytosol)
   Genes: ERR1022296.contigs.RAST.CDS.651
   Rhea 16612; KEGG R00190; MetaNetX MNXR95482

2. Guanine Phosphoribosyltransferase, EC 2.4.2.22, 2.4.2.7, 2.4.2.8
   Guanine + 5-Phospho-alpha-D-ribose 1-diphosphate -> GMP + Diphosphate  (cytosol)
   Genes: ERR1022296.contigs.RAST.CDS.1783
   Rhea 25427; KEGG R01229; MetaNetX MNXR100409

3. Hypoxanthine Phosphoribosyltransferase (Hypoxanthine), EC 2.4.2.8
   Hypoxanthine + 5-Phospho-alpha-D-ribose 1-diphosphate -> IMP + Diphosphate  (cytosol)
   Genes: ERR1022296.contigs.RAST.CDS.1783
   Rhea 17976; KEGG R01132; MetaNetX MNXR100752

4. uracil phosphoribosyltransferase, EC 2.4.2.9
   5-Phospho-alpha-D-ribose 1-diphosphate + uracil -> Diphosphate + UMP  (cytosol)
   Genes: unknown gene and ERR1022296.contigs.RAST.CDS.943
   KEGG R00966; MetaNetX MNXR105142